Phospholipid metabolism in Catellatospora bangladeshensis

Class: Lipid metabolism. Proteins placed by automatic annotation (unreviewed entries).

Other members. Genes: pgsA_1 (Cba03nite_09040, A0A8J3NFP2), Cba03nite_74460 (A0A8J3NME5)
